MapMan bin: protein > synthesis > ribosomal protein > prokaryotic > chloroplast > 30S subunit > S20
Species: Eucalyptus grandis
Database: MapMan bin assignment (MapMan 3, Phytozome 201)
Identifier: 29.2.1.1.1.1.20
Parent bin: protein > synthesis > ribosomal protein > prokaryotic > chloroplast > 30S subunit

Genes assigned to this bin (1):
- LOC104448484 (30S ribosomal protein S20, chloroplastic)
